One subsystem of 319707.12 (emmamglass/ProbioticsAndWomensHealth), a genome-scale metabolic model of Mycolicibacterium aubagnense: 13 reactions and 16 genes.
The model file names no subsystems; reactions are grouped by the subsystem or pathway that their identifiers have in BiGG, VMH, KEGG or MetaCyc, so a group may be only a fragment of its pathway.
Gene identifiers with a prefix, such as amd:AMED_0106, appear to be sequence matches in KEGG and can belong to other species.

1. (5-Glutamyl)-peptide:amino-acid 5-glutamyltransferase, EC 2.3.2.2
   R-S-Glutathione + H2O <-> R-S-Cysteinylglycine + L-Glutamate  (cytosol)
   Genes: amd:AMED_0106

2. Gamma-Glutamylcysteine Synthetase, EC 6.3.2.2
   ATP + L-Glutamate + L-Cysteine -> gamma-Glutamylcysteine + ADP + Phosphate + H+  (cytosol)
   Genes: afs:AFR_33185 or pfla:Pflav_054300 or rav:AAT18_12605 or myn:MyAD_04925 or myv:G155_27735 or fre:Franean1_2292

3. (5-L-Glutamyl)-L-amino-acid 5-glutamyltransferase (cyclizing), EC 2.3.2.4
   gamma-Glutamylcysteine -> 5-Oxoproline + L-Cysteine  (cytosol)
   Genes: mvu:Metvu_1295

4. L-cysteinylglycine dipeptidase, EC 3.4.11.1, 3.4.11.2, 3.4.11.23
   H2O + Cys-Gly <-> Glycine + L-Cysteine  (cytosol)
   Genes: mrh:MycrhN_4495 or mym:A176_006362 or mgro:FZ046_23735

5. Cytosol Aminopeptidase, EC 3.4.11.1, 3.4.11.2, 3.4.11.23
   H2O + R-S-Cysteinylglycine <-> R-S-Alanine + Glycine  (cytosol)
   Genes: mrh:MycrhN_4495 or mym:A176_006362 or mgro:FZ046_23735

6. (5-L-Glutamyl)-L-amino-acid 5-glutamyltransferase (cyclizing), EC 2.3.2.4
   (5-L-Glutamyl)-L-amino acid <-> 5-Oxoproline + L-Amino acid  (cytosol)
   Genes: mvu:Metvu_1295

7. Glutathione:L-Amino-Acid 5-Glutamyltransferase, EC 2.3.2.2
   L-Amino acid + GSH <-> (5-L-Glutamyl)-L-amino acid + Cys-Gly  (cytosol)
   Genes: amd:AMED_0106

8. Glutathione Gamma-Glutamylaminopeptidase, EC 2.3.2.2, 3.4.19.13
   H2O + GSH <-> L-Glutamate + Cys-Gly  (cytosol)
   Genes: amd:AMED_0106

9. S-adenosylmethioninamine:cadaverine 3-aminopropyltransferase, EC 2.5.1.16
   S-Adenosylmethioninamine + Cadaverine <-> Aminopropylcadaverine + H+ + 5-Methylthioadenosine  (cytosol)
   Genes: ncy:NOCYR_3687 or msa:Mycsm_02222

10. Glutathione Reductase (Nadph), EC 1.6.4.2, 1.8.1.7
   Oxidized glutathione + NADPH + H+ <-> NADP + 2 GSH  (cytosol)
   Genes: mzh:Mzhil_1631

11. gamma-L-Glutamyl-L-cysteinyl-glycine:spermidine ligase (ADP-forming), EC 6.3.1.8, 6.3.1.9
   ATP + GSH + Spermidine -> Glutathionylspermidine + ADP + Phosphate + H+  (cytosol)
   Genes: emo:DM558_01575

12. gamma-L-Glutamyl-L-cysteinyl-glycine:spermidine amidase, EC 3.5.1.-, 3.5.1.78
   H2O + Glutathionylspermidine <-> GSH + Spermidine  (cytosol)
   Genes: emo:DM558_01575

13. Isocitrate Dehydrogenase (Nadp+), EC 1.1.1.42
   NADP + Isocitrate -> NADPH + CO2 + 2-Oxoglutarate  (cytosol)
   Genes: myn:MyAD_07715

Subsystem: Glutathione metabolism